Organism: Podarcis muralis. Proteins placed by automatic annotation (unreviewed entries).

Sub-pathway: FAD from FMN
Step 1 of 1: FAD synthase (EC 2.7.7.2). Genes: FLAD1 (A0A670JL26)
  FMN + ATP + H(+) = FAD + diphosphate [RHEA:17237]

Pathway: FAD biosynthesis (cofactor biosynthesis) in Podarcis muralis.
